One subsystem of AGORA2 Victivallis vadensis MGYG HGUT 02473, a genome-scale metabolic model of Victivallis vadensis MGYG HGUT 02473, version 2.01: 5 reactions and 10 genes.

- Acetoacetate + ATP + CoA => Acetoacetyl-CoA + AMP + Diphosphate in the cytosol. Acetoacetyl Coenzyme A:Acetate Coa-Transferase (EC 6.2.1.16), encoded by unknown gene and (Victivallis_vadensis_MGYG_HGUT_02473__.RAST.CDS.1211 or Victivallis_vadensis_MGYG_HGUT_02473__.RAST.CDS.3715).
- 2-Oxobutanoate + CoA => Formate + Propanoyl-CoA in the cytosol. 2-Oxobutanoate formate lyase (EC 2.3.1.54), encoded by Victivallis_vadensis_MGYG_HGUT_02473__.RAST.CDS.2031 or Victivallis_vadensis_MGYG_HGUT_02473__.RAST.CDS.998 or Victivallis_vadensis_MGYG_HGUT_02473__.RAST.CDS.2325 or Victivallis_vadensis_MGYG_HGUT_02473__.RAST.CDS.211 or Victivallis_vadensis_MGYG_HGUT_02473__.RAST.CDS.2305.
- phosphate + Propanoyl-CoA => CoA + Propanoyl phosphate in the cytosol. Phosphate acetyltransferase (EC 2.3.1.8), encoded by Victivallis_vadensis_MGYG_HGUT_02473__.RAST.CDS.2946.
- ADP + Propanoyl phosphate <=> ATP + Propionate in the cytosol. Propionate kinase (EC 2.7.2.1), encoded by Victivallis_vadensis_MGYG_HGUT_02473__.RAST.CDS.2947.
- ATP + CoA + Propionate => ADP + phosphate + Propanoyl-CoA in the cytosol. Acetate Coenzyme A Ligase (ADP-Forming) (EC 6.2.1.13), encoded by Victivallis_vadensis_MGYG_HGUT_02473__.RAST.CDS.2754 and unknown gene.

Subsystem: Propanoate metabolism